A KEGG organism pathway
Organism: Legionella longbeachae (Prokaryotes > Bacteria > other Gammaproteobacteria > Legionella)
Genes are placed on KEGG's reference pathway by orthology. The organism may not use every step.

## Genes
- dnaQ (LLO_1472): putative DNA polymerase III, epsilon chain [K02342; EC 2.7.7.7]
- LLO_1860: putative excinuclease abc, subunit c [K02342; EC 2.7.7.7]
- LLO_p0061: putative exonuclease [K02342; EC 2.7.7.7]
- dnaE (LLO_1335): DNA polymerase III, alpha chain [K02337; EC 2.7.7.7]
- dnaX (LLO_0307): DNA polymerase III, gamma and tau subunits [K02343; EC 2.7.7.7]
- LLO_1488: putative DNA polymerase III, delta' subunit [K02341; EC 2.7.7.7]
- LLO_2337: putative DNA polymerase III, delta subunit [K02340; EC 2.7.7.7]
- holC (LLO_2636): putative DNA polymerase III, chi subunit [K02339; EC 2.7.7.7]
- dnaN (LLO_0002): DNA polymerase III, beta chain [K02338; EC 2.7.7.7]
- dnaB (LLO_0835): Replicative DNA helicase [K02314; EC 5.6.2.3]
- dnaG (LLO_2857): DNA primase [K02316; EC 2.7.7.101]
- ssb (LLO_0514): Single-strand binding protein (SSB) (Helix-destabilizing protein) [K03111]
- rnhA (LLO_1471): putative ribonuclease HI [K03469; EC 3.1.26.4]
- rnhB (LLO_1463): putative ribonuclease HII [K03470; EC 3.1.26.4]
- polA (LLO_3316): DNA polymerase I [K02335; EC 2.7.7.7]
- lig (LLO_1933): DNA ligase [K01972; EC 6.5.1.2]

This pathway is DNA replication - Legionella longbeachae.
KEGG pathway llo03030
Class: Genetic Information Processing > Replication and repair

A complex network of interacting proteins and enzymes is required for DNA replication. Generally, DNA replication follows a multistep enzymatic pathway. At the DNA replication fork, a DNA helicase (DnaB or MCM complex) precedes the DNA synthetic machinery and unwinds the duplex parental DNA in cooperation with the SSB or RPA. On the leading strand, replication occurs continuously in a 5 to 3 direction, whereas on the lagging strand, DNA replication occurs discontinuously by synthesis and joining of short Okazaki fragments. In prokaryotes, the leading strand replication apparatus consists of a DNA polymerase (pol III core), a sliding clamp (beta), and a clamp loader (gamma delta complex). The DNA primase (DnaG) is needed to form RNA primers. Normally, during replication of the lagging-strand DNA template, an RNA primer is removed either by an RNase H or by the 5 to 3 exonuclease activity of DNA pol I, and the DNA ligase joins the Okazaki fragments. In eukaryotes, three DNA polymerases (alpha, delta, and epsilon) have been identified. DNA primase forms a permanent complex with DNA polymerase alpha. PCNA and RFC function as a clamp and a clamp loader. FEN 1 and RNase H1 remove the RNA from the Okazaki fragments and DNA ligase I joins the DNA.
